MapMan bin: Solute transport > primary active transport > V-type ATPase complex > membrane V0 subcomplex > subunit a
Species: Citrus clementina
Database: MapMan bin assignment (PLAZA 5.0)
Identifier: 24.1.1.1.1
Parent bin: Solute transport > primary active transport > V-type ATPase complex > membrane V0 subcomplex

Genes assigned to this bin (2):
- LOC18035664 (V-type proton ATPase subunit a1)
- LOC18033936 (V-type proton ATPase subunit a3)
